A KEGG organism pathway
Organism: Qipengyuania flava (Prokaryotes > Bacteria > Alphaproteobacteria > Qipengyuania)
The steps and any description are KEGG's general ones. This genome's genes are matched to them by orthology.

[Genes]
  CHH26_07385: peptidylprolyl isomerase [K03767; EC 5.2.1.8]

This pathway is Viral life cycle - HIV-1 - Qipengyuania flava.
KEGG pathway efv03250
Class: Genetic Information Processing > Information processing in viruses
